One subsystem of EMBL GEMs Longilinea arvoryzae KOME 1, a genome-scale metabolic model of Longilinea arvoryzae KOME 1: 3 reactions and 2 genes.
The model file names no subsystems; reactions are grouped by the subsystem or pathway that their identifiers have in BiGG, VMH, KEGG or MetaCyc, so a group may be only a fragment of its pathway.

reaction | equation | compartment | EC | gene rule | PMID
Dehydrogluconokinase | ATP + 2 H+ + 2-Dehydro-D-gluconate -> ADP + 6-Phospho-2-dehydro-D-gluconate | cytosol | 2.7.1.13 | WP_075074418.1 | -
Phosphogluconate 2 dehydrogenase | NADPH + 6-Phospho-2-dehydro-D-gluconate <-> 6-Phospho-D-gluconate + 2 H+ + NADP+ | cytosol | 1.1.1.43 | WP_075074075.1 | -
GADktpp | FAD [cytosol] + D-Gluconate [periplasm] <-> FADH2 [cytosol] + 2-Dehydro-D-gluconate [periplasm] | several | 1.1.99.3 | - | -

Genes: WP_075074418.1, WP_075074075.1

Subsystem: Glycolysis